A KEGG organism pathway
Organism: Capra hircus (goat) (Eukaryotes > Animals > Mammals > Artiodactyla) (part 2 of 2)
Projected from a reference pathway through KEGG orthologs, so not all of it need apply to this organism.

Genes:
SMAD4 (100861019): mothers against decapentaplegic homolog 4 isoform X1 [K04501]
CCND1 (102169650): G1/S-specific cyclin-D1 [K04503]
PPARD (102174518): peroxisome proliferator-activated receptor delta [K04504]
RHOA (102181169): transforming protein RhoA [K04513]
ROCK1 (102171022): rho-associated protein kinase 1 [K04514; EC 2.7.11.39]
CAMK2D (102175934): calcium/calmodulin-dependent protein kinase type II subunit delta isoform X1 [K04515; EC 2.7.11.17]
CAMK2B (102176762): calcium/calmodulin-dependent protein kinase type II subunit beta isoform X1 [K04515; EC 2.7.11.17]
CAMK2A (102185084): calcium/calmodulin-dependent protein kinase type II subunit alpha isoform X1 [K04515; EC 2.7.11.17]
CAMK2G (102185715): calcium/calmodulin-dependent protein kinase type II subunit gamma isoform X1 [K04515; EC 2.7.11.17]
GNB1 (102187070): guanine nucleotide-binding protein G(I)/G(S)/G(T) subunit beta-1 [K04536]
GNB4 (102191178): guanine nucleotide-binding protein subunit beta-4 [K04538]
GNB5 (102174574): guanine nucleotide-binding protein subunit beta-5 [K04539]
GNG3 (102184123): guanine nucleotide-binding protein G(I)/G(S)/G(O) subunit gamma-3 [K04540]
GNG4 (102170665): guanine nucleotide-binding protein G(I)/G(S)/G(O) subunit gamma-4 [K04541]
GNG5 (102190485): guanine nucleotide-binding protein G(I)/G(S)/G(O) subunit gamma-5 [K04542]
GNG7 (102183232): guanine nucleotide-binding protein G(I)/G(S)/G(O) subunit gamma-7 [K04543]
102189040: guanine nucleotide-binding protein G(I)/G(S)/G(O) subunit gamma-10 [K04545]
GNG10 (106502450): guanine nucleotide-binding protein G(I)/G(S)/G(O) subunit gamma-10 [K04545]
GNG11 (102186081): guanine nucleotide-binding protein G(I)/G(S)/G(O) subunit gamma-11 [K04546]
GNG13 (102190190): guanine nucleotide-binding protein G(I)/G(S)/G(O) subunit gamma-13 isoform X2 [K04547]
GNGT1 (102185427): guanine nucleotide-binding protein G(T) subunit gamma-T1 [K04548]
GNGT2 (102190164): guanine nucleotide-binding protein G(I)/G(S)/G(O) subunit gamma-T2 [K04549]
BCL2L1 (102180684): bcl-2-like protein 1 [K04570]
102183607: bcl-2-like protein 1 [K04570]
GNAI2 (100860765): guanine nucleotide-binding protein G(i) subunit alpha-2 [K04630]
GNAI1 (102185804): guanine nucleotide-binding protein G(i) subunit alpha-1 [K04630]
GNAI3 (108635583): guanine nucleotide-binding protein G(k) subunit alpha [K04630]
102188874: guanine nucleotide-binding protein G(s) subunit alpha [K04632]
108633189: guanine nucleotide-binding protein G(s) subunit alpha [K04632]
102189950: guanine nucleotide-binding protein G(q) subunit alpha [K04634]
GNA11 (102177328): guanine nucleotide-binding protein subunit alpha-11 [K04635]
GNA13 (102170818): guanine nucleotide-binding protein subunit alpha-13 [K04639]
BMP4 (100860789): bone morphogenetic protein 4 precursor [K04662]
TGFBR1 (102187767): TGF-beta receptor type-1 isoform X1 [K04674; EC 2.7.11.30]
SP1 (100860911): transcription factor Sp1 [K04684]
CDKN2B (102172895): cyclin-dependent kinase 4 inhibitor B [K04685]
IFNG (100860815): interferon gamma precursor [K04687]
RPS6KB1 (100861297): ribosomal protein S6 kinase beta-1 [K04688; EC 2.7.11.1]
102169319: ribosomal protein S6 kinase beta-1-like [K04688; EC 2.7.11.1]
RPS6KB2 (102182675): ribosomal protein S6 kinase beta-2 isoform X1 [K04688; EC 2.7.11.1]
STAT3 (102186154): signal transducer and activator of transcription 3 [K04692]
PIM1 (102191659): serine/threonine-protein kinase pim-1 [K04702; EC 2.7.11.1]
CBL (102185385): E3 ubiquitin-protein ligase CBL isoform X1 [K04707; EC 2.3.2.27]
XIAP (102170035): E3 ubiquitin-protein ligase XIAP [K04725; EC 2.3.2.27]
BID (102176106): BH3-interacting domain death agonist [K04726]
NFKBIA (102169137): NF-kappa-B inhibitor alpha [K04734]
RELA (102174096): transcription factor p65 [K04735]
102190507: interleukin 3 [K04736]
IL3RA (102178527): interleukin-3 receptor subunit alpha isoform X1 [K04737]
CSF2RB (102176401): cytokine receptor common subunit beta isoform X1 [K04738]
IL6R (102179824): interleukin-6 receptor subunit alpha [K05055]
IL6ST (102188086): interleukin-6 receptor subunit beta [K05060]
CSF3R (102175546): granulocyte colony-stimulating factor receptor isoform X1 [K05061]
IL12RB1 (102172253): interleukin-12 receptor subunit beta-1 [K05063]
IL12RB2 (102176287): interleukin-12 receptor subunit beta-2 isoform X1 [K05064]
IL23R (102176576): interleukin-23 receptor [K05065]
CSF2RA (102175201): granulocyte-macrophage colony-stimulating factor receptor subunit alpha isoform X1 [K05066]
IL5RA (102190466): interleukin-5 receptor subunit alpha isoform X1 [K05067]
IL2RA (102170059): interleukin-2 receptor subunit alpha [K05068]
IL2RG (102169656): cytokine receptor common subunit gamma [K05070]
IL4R (102176382): interleukin-4 receptor subunit alpha isoform X1 [K05071]
IL7R (102175248): interleukin-7 receptor subunit alpha [K05072]
IL15RA (102171722): interleukin-15 receptor subunit alpha isoform X1 [K05074]
IL13RA1 (102171312): interleukin-13 receptor subunit alpha-1 [K05076]
EPOR (102191790): erythropoietin receptor isoform X1 [K05079]
ERBB2 (102181989): receptor tyrosine-protein kinase erbB-2 [K05083; EC 2.7.10.1]
IGF1R (100861165): insulin-like growth factor 1 receptor [K05087; EC 2.7.10.1]
PDGFRB (102184426): platelet-derived growth factor receptor beta isoform X1 [K05089; EC 2.7.10.1]
CSF1R (100861303): macrophage colony-stimulating factor 1 receptor [K05090; EC 2.7.10.1]
KIT (100861386): mast/stem cell growth factor receptor Kit precursor [K05091; EC 2.7.10.1]
FLT3 (102189319): receptor-type tyrosine-protein kinase FLT3 [K05092; EC 2.7.10.1]
FGFR2 (102170938): fibroblast growth factor receptor 2 isoform X1 [K05093; EC 2.7.10.1]
FGFR4 (102183685): fibroblast growth factor receptor 4 [K05095; EC 2.7.10.1]
FLT4 (102180480): vascular endothelial growth factor receptor 3 isoform X1 [K05097; EC 2.7.10.1]
MET (102181186): hepatocyte growth factor receptor isoform X2 [K05099; EC 2.7.10.1]
ALK (106502631): ALK tyrosine kinase receptor [K05119; EC 2.7.10.1]
RET (102172412): proto-oncogene tyrosine-protein kinase receptor Ret [K05126; EC 2.7.10.1]
IFNAR1 (102191552): interferon alpha/beta receptor 1 [K05130]
IFNAR2 (102175057): interferon alpha/beta receptor 2 isoform X1 [K05131]
IFNGR1 (102182698): interferon gamma receptor 1 isoform X2 [K05132]
IFNGR2 (102191269): interferon gamma receptor 2 isoform X1 [K05133]
IL6 (100860785): interleukin-6 precursor [K05405]
IL12A (100861293): interleukin-12 subunit alpha precursor [K05406]
IFNA (100860850): interferon-alpha precursor [K05414]
102174842: interferon alpha [K05414]
102179943: interferon alpha [K05414]
102180761: interferon alpha [K05414]
102181299: interferon alpha [K05414]
108633160: interferon alpha [K05414]
108635529: interferon alpha [K05414]
108636621: interferon alpha [K05414]
108636627: interferon alpha [K05414]
IL12B (100860845): interleukin-12 subunit beta precursor [K05425]
IL23A (102190023): interleukin-23 subunit alpha [K05426]
IL5 (102188034): interleukin-5 [K05428]
IL2 (102183089): interleukin-2 precursor [K05429]
IL4 (100860814): interleukin-4 precursor [K05430]
IL7 (102182054): interleukin-7 [K05431]
IL15 (102180957): interleukin-15 [K05433]
IL13 (102187477): interleukin-13 [K05435]
EPO (102180175): erythropoietin [K05437]
VEGFA (100860957): vascular endothelial growth factor A isoform 1 precursor [K05448]
VEGFD (102185645): vascular endothelial growth factor D [K05449]
VEGFC (102189826): vascular endothelial growth factor C [K05449]
FLT3LG (102169895): fms-related tyrosine kinase 3 ligand isoform X1 [K05454]
IGF1 (100860838): insulin-like growth factor I precursor [K05459]
HGF (102183288): hepatocyte growth factor isoform X2 [K05460]
KITLG (100860807): kit ligand precursor [K05461]
LAMC1 (102170256): laminin subunit gamma-1 [K05635]
LAMB1 (102176661): laminin subunit beta-1 [K05636]
LAMA1 (102176003): laminin subunit alpha-1 isoform X1 [K05637]
LAMA2 (102187050): laminin subunit alpha-2 isoform X1 [K05637]
NFE2L2 (102176737): nuclear factor erythroid 2-related factor 2 [K05638]
CDH1 (102170451): cadherin-1 [K05689]
CTNNA3 (102178978): catenin alpha-3 isoform X1 [K05691]
CTNNA1 (102189579): catenin alpha-1 [K05691]
CTNNA2 (102189765): catenin alpha-2 isoform X2 [K05691]
FN1 (102182645): fibronectin isoform X1 [K05717]
ITGB1 (102178060): integrin beta-1 precursor [K05719]
PTK2 (102177814): focal adhesion kinase 1 isoform X1 [K05725; EC 2.7.10.2]
PLCB2 (102169966): 1-phosphatidylinositol 4,5-bisphosphate phosphodiesterase beta-2 isoform X1 [K05858; EC 3.1.4.11]
PLCB4 (102180505): 1-phosphatidylinositol 4,5-bisphosphate phosphodiesterase beta-4 isoform X1 [K05858; EC 3.1.4.11]
PLCB1 (102188148): 1-phosphatidylinositol 4,5-bisphosphate phosphodiesterase beta-1 isoform X1 [K05858; EC 3.1.4.11]
PLCB3 (102189653): 1-phosphatidylinositol 4,5-bisphosphate phosphodiesterase beta-3 [K05858; EC 3.1.4.11]
PLCG2 (102180337): 1-phosphatidylinositol 4,5-bisphosphate phosphodiesterase gamma-2 [K05859; EC 3.1.4.11]
DLL4 (102180396): delta [K06051]
DLL1 (102182594): delta [K06051]
DLL3 (102184186): delta [K06051]
JAG1 (102189768): protein jagged-1 [K06052]
HES1 (102177474): transcription factor HES-1 [K06054]
HES5 (108637781): transcription factor HES-5 [K06055]
HDAC2 (102177165): histone deacetylase 2 [K06067; EC 3.5.1.98]
HDAC1 (102187544): histone deacetylase 1 isoform X1 [K06067; EC 3.5.1.98]
PTCH1 (102187048): patched 1 [K06225]
SMO (102171572): smoothened [K06226]
SUFU (102181468): suppressor of fused [K06229]
GLI3 (102178142): transcriptional activator GLI3 [K06230]
HHIP (102178293): hedgehog interacting protein [K06231]
COL4A1 (102171079): LOW QUALITY PROTEIN: collagen alpha-1(IV) chain [K06237]
COL4A2 (102171347): collagen alpha-2(IV) chain [K06237]
COL4A6 (102176677): collagen alpha-6(IV) chain [K06237]
COL4A5 (102176947): collagen alpha-5(IV) chain isoform X2 [K06237]
COL4A4 (102190083): collagen alpha-4(IV) chain [K06237]
COL4A3 (102190364): collagen alpha-3(IV) chain [K06237]
108633195: collagen type IV alpha [K06237]
LAMA5 (102171801): laminin subunit alpha-5 [K06240]
LAMA3 (102190835): laminin subunit alpha-3 isoform X1 [K06240]
LAMA4 (102177440): laminin subunit alpha-4 isoform X1 [K06241]
102179246: laminin, beta 2 [K06243]
102183372: laminin, beta 2 [K06243]
LAMB3 (102168376): laminin subunit beta-3 [K06244]
LAMB4 (102174902): LOW QUALITY PROTEIN: laminin subunit beta-4 [K06245]
LAMC2 (102170540): laminin subunit gamma-2 [K06246]
LAMC3 (102184914): laminin subunit gamma-3 [K06247]
ITGA2B (102183451): integrin alpha-IIb isoform X1 [K06476]
ITGA2 (102172198): integrin alpha-2 [K06481]
ITGA3 (102185499): integrin alpha-3 [K06482]
ITGA6 (102186530): integrin alpha-6 isoform X1 [K06485]
ITGAV (102187813): integrin alpha-V precursor [K06487]
RB1 (102183886): retinoblastoma-associated protein [K06618]
ABL1 (102184349): tyrosine-protein kinase ABL1 isoform X1 [K06619; EC 2.7.10.2]
E2F3 (102169535): transcription factor E2F3 isoform X1 [K06620]
108636541: cyclin-dependent kinase inhibitor 2A [K06621]
CDKN1B (102175277): cyclin-dependent kinase inhibitor 1B [K06624]
CDKN1A (102179898): cyclin-dependent kinase inhibitor 1 [K06625]
CCNE1 (102184185): G1/S-specific cyclin-E1 [K06626]
CCNE2 (102185672): G1/S-specific cyclin-E2 [K06626]
CCNA1 (102176051): cyclin-A1 [K06627]
CCNA2 (102190390): cyclin-A2 [K06627]
MDM2 (102173163): E3 ubiquitin-protein ligase Mdm2 [K06643; EC 2.3.2.27]
102173800: deleted in colorectal carcinoma [K06765]
FOXO1 (102184915): forkhead box protein O1 [K07201]
MTOR (100860902): serine/threonine-protein kinase mTOR [K07203; EC 2.7.11.1]
IKBKB (102177406): inhibitor of nuclear factor kappa-B kinase subunit beta isoform X1 [K07209; EC 2.7.11.10]
IKBKG (102171591): NF-kappa-B essential modulator isoform X1 [K07210]
SLC2A1 (102174800): solute carrier family 2, facilitated glucose transporter member 1 [K07299]
ARHGEF12 (102179302): rho guanine nucleotide exchange factor 12 isoform X1 [K07532]
GNB3 (102169841): guanine nucleotide-binding protein G(I)/G(S)/G(T) subunit beta-3 [K07825]
GNG2 (102189312): guanine nucleotide-binding protein G(I)/G(S)/G(O) subunit gamma-2 isoform X2 [K07826]
KRAS (102172519): GTPase KRas isoform X1 [K07827]
NRAS (102187180): GTPase NRas [K07828]
RALA (102189928): ras-related protein Ral-A [K07834]
RALB (100861145): ras-related protein Ral-B [K07835]
RAC2 (102178149): ras-related C3 botulinum toxin substrate 2 [K07860]
RAC3 (102178569): ras-related C3 botulinum toxin substrate 3 isoform X1 [K07861]
RASSF5 (102175144): Ras association domain-containing protein 5 [K08015]
ADCY1 (102180724): adenylate cyclase type 1 isoform X1 [K08041; EC 4.6.1.1]
ADCY2 (102171922): adenylate cyclase type 2 [K08042; EC 4.6.1.1]
ADCY3 (102169019): adenylate cyclase type 3 [K08043; EC 4.6.1.1]
ADCY4 (102185469): adenylate cyclase type 4 isoform X1 [K08044; EC 4.6.1.1]
ADCY5 (102189798): adenylate cyclase type 5 [K08045; EC 4.6.1.1]
ADCY6 (102169557): adenylate cyclase type 6 [K08046; EC 4.6.1.1]
ADCY7 (102185858): adenylate cyclase type 7 isoform X1 [K08047; EC 4.6.1.1]
ADCY8 (102184919): adenylate cyclase type 8 isoform X1 [K08048; EC 4.6.1.1]
ADCY9 (102188104): adenylate cyclase type 9 [K08049; EC 4.6.1.1]
HIF1A (100861391): hypoxia-inducible factor 1-alpha [K08268]
RUNX1 (102178020): runt-related transcription factor 1 [K08367]
LPAR5 (102189196): lysophosphatidic acid receptor 5 [K08390]
108634606: retinoic acid receptor RXR-alpha [K08524]
RXRB (102189445): retinoic acid receptor RXR-beta isoform X1 [K08525]
RXRG (102170009): retinoic acid receptor RXR-gamma isoform X1 [K08526]
RARA (102188350): retinoic acid receptor alpha isoform X1 [K08527]
RARB (102171952): retinoic acid receptor beta isoform X1 [K08528]
PPARG (100861309): peroxisome proliferator-activated receptor gamma [K08530]
ESR1 (102189484): estrogen receptor isoform X1 [K08550]
ESR2 (100860823): estrogen receptor beta [K08551]
AR (100860827): androgen receptor [K08557]
BIRC5 (102180077): baculoviral IAP repeat-containing protein 5 [K08731]
RALGDS (102187410): ral guanine nucleotide dissociation stimulator [K08732]
APPL1 (102169529): DCC-interacting protein 13-alpha [K08733]
MLH1 (102181726): DNA mismatch repair protein Mlh1 isoform X1 [K08734]
MSH2 (102172730): DNA mismatch repair protein Msh2 [K08735]
MSH3 (102171330): DNA mismatch repair protein Msh3 isoform X1 [K08736]
MSH6 (102173474): DNA mismatch repair protein Msh6 isoform X1 [K08737]
102173997: cytochrome c [K08738]
106501717: cytochrome c [K08738]
RALBP1 (100861013): ralA-binding protein 1 [K08773]
TGFA (102185926): protransforming growth factor alpha isoform X1 [K08774]
BRCA2 (102182417): breast cancer type 2 susceptibility protein isoform X1 [K08775]
DAPK2 (102169967): death-associated protein kinase 2 [K08803; EC 2.7.11.1]
DAPK3 (102176318): death-associated protein kinase 3 [K08803; EC 2.7.11.1]
DAPK1 (102185182): death-associated protein kinase 1 isoform X1 [K08803; EC 2.7.11.1]
PIM2 (102170766): serine/threonine-protein kinase pim-2 [K08806; EC 2.7.11.1]
ARAF (102169370): serine/threonine-protein kinase A-Raf isoform X1 [K08845; EC 2.7.11.1]
BCR (102184363): breakpoint cluster region protein isoform X1 [K08878; EC 2.7.11.1]
106503061: breakpoint cluster region protein [K08878; EC 2.7.11.1]
CEBPA (102177713): CCAAT/enhancer-binding protein alpha [K09055]
HEY1 (102178088): hairy/enhancer-of-split related with YRPW motif protein 1 isoform X2 [K09091]
HEY2 (102185747): hairy/enhancer-of-split related with YRPW motif protein 2 [K09091]
HEYL (102191579): hairy/enhancer-of-split related with YRPW motif-like protein isoform X1 [K09091]
EPAS1 (102180230): endothelial PAS domain-containing protein 1 [K09095]
ARNT (102183027): aryl hydrocarbon receptor nuclear translocator isoform X1 [K09097]
NCOA1 (102169302): nuclear receptor coactivator 1 isoform X1 [K09101; EC 2.3.1.48]
CCDC6 (102172968): coiled-coil domain-containing protein 6 [K09288]
NCOA4 (102183764): nuclear receptor coactivator 4 isoform X1 [K09289]
TPM3 (102179435): tropomyosin alpha-3 chain isoform X2 [K09290]
TPR (102176447): nucleoprotein TPR [K09291]
TFG (102181812): protein TFG isoform X1 [K09292]
PAX8 (102182513): paired box protein Pax-8 isoform X1 [K09293]
NKX3-1 (102181392): homeobox protein Nkx-3.1 [K09348]
E2F2 (102186169): transcription factor E2F2 [K09389]
SPI1 (102186416): transcription factor PU.1 isoform X1 [K09438]
MITF (102173423): microphthalmia-associated transcription factor isoform X2 [K09455]
HSP90B1 (102179454): endoplasmin [K09487]
EGLN3 (102179524): egl nine homolog 3 [K09592; EC 1.14.11.29]
EGLN1 (102189459): egl nine homolog 1 [K09592; EC 1.14.11.29]
EGLN2 (102191264): egl nine homolog 2 [K09592; EC 1.14.11.29]
AGT (102187651): angiotensinogen [K09821]
TRAF4 (102169328): TNF receptor-associated factor 4 [K09848]
TRAF5 (102188243): TNF receptor-associated factor 5 isoform X1 [K09849]
RASSF1 (102171933): Ras association domain-containing protein 1 [K09850]
CXCL8 (102178438): interleukin-8 [K10030]
CXCL12 (102169556): stromal cell-derived factor 1 isoform X1 [K10031]
RUNX1T1 (102171993): protein CBFA2T1 isoform X1 [K10053]
PML (102173973): protein PML isoform X1 [K10054; EC 2.3.2.-]
ZBTB16 (102178465): zinc finger and BTB domain-containing protein 16 [K10055]
JUP (102180076): junction plakoglobin [K10056]
PMAIP1 (102175063): phorbol-12-myristate-13-acetate-induced protein 1 [K10131]
108633288: phorbol-12-myristate-13-acetate-induced protein 1 [K10131]
BBC3 (102171367): bcl-2-binding component 3 isoform X1 [K10132]
DDB2 (102171356): DNA damage-binding protein 2 isoform X1 [K10140]
CCND2 (102180657): G1/S-specific cyclin-D2 [K10151]
CCND3 (102190470): G1/S-specific cyclin-D3 isoform X1 [K10152]
KEAP1 (102182688): kelch-like ECH-associated protein 1 [K10456]
ZBTB17 (102169983): zinc finger and BTB domain-containing protein 17 isoform X1 [K10500]
PTCH2 (102188011): patched 2 [K11101]
TERT (102187716): telomerase reverse transcriptase [K11126; EC 2.7.7.49]
JAK1 (102182846): tyrosine-protein kinase JAK1 [K11217; EC 2.7.10.2]
JAK3 (102171504): tyrosine-protein kinase JAK3 [K11218; EC 2.7.10.2]
STAT1 (102189170): signal transducer and activator of transcription 1-alpha/beta [K11220]
STAT2 (102190301): signal transducer and activator of transcription 2 [K11221]
STAT4 (102189443): signal transducer and activator of transcription 4 [K11222]
102185866: signal transducer and activator of transcription 5A [K11223]
STAT5B (102176415): signal transducer and activator of transcription 5B isoform X1 [K11224]
STAT6 (102180571): signal transducer and activator of transcription 6 [K11225]
NCOA3 (102187330): nuclear receptor coactivator 3 isoform X1 [K11256; EC 2.3.1.48]
PTGS2 (100860905): prostaglandin G/H synthase 2 [K11987; EC 1.14.99.1]
SHH (102170201): LOW QUALITY PROTEIN: sonic hedgehog protein [K11988]
ARHGEF1 (102180150): rho guanine nucleotide exchange factor 1 isoform X1 [K12330]
ARHGEF11 (102172018): rho guanine nucleotide exchange factor 11 isoform X1 [K12331]
RASGRP2 (102168515): RAS guanyl-releasing protein 2 isoform X1 [K12361]
RASGRP3 (102190608): ras guanyl-releasing protein 3 isoform X1 [K12362]
RASGRP4 (102178937): RAS guanyl-releasing protein 4 [K12363]
NOS2 (100860742): nitric oxide synthase, inducible [K13241; EC 1.14.13.39]
TGFB1 (102191364): transforming growth factor beta-1 proprotein precursor [K13375]
TGFB2 (100861228): transforming growth factor beta-2 isoform X1 [K13376]
TGFB3 (102189962): transforming growth factor beta-3 [K13377]
IGF2 (100861277): insulin-like growth factor II isoform 2 precursor [K13769]
BAK1 (102170562): bcl-2 homologous antagonist/killer [K14021]
EML4 (102187234): echinoderm microtubule-associated protein-like 4 isoform X4 [K15420]
ARNT2 (102174701): aryl hydrocarbon receptor nuclear translocator 2 isoform X4 [K15589]
BIRC2 (102173485): baculoviral IAP repeat-containing protein 2 isoform X1 [K16060]
BIRC3 (102173952): baculoviral IAP repeat-containing protein 3 [K16060]
BIRC7 (102169582): baculoviral IAP repeat-containing protein 7 [K16061]
BCL2L11 (102171716): bcl-2-like protein 11 isoform X1 [K16341]
EDN1 (102175912): endothelin-1 isoform X1 [K16366]
GLI1 (102175836): zinc finger protein GLI1 isoform X1 [K16797]
GLI2 (102178402): zinc finger protein GLI2 isoform X1 [K16798]
VEGFB (102189099): vascular endothelial growth factor B isoform X1 [K16858]
PGF (102169297): placenta growth factor isoform X1 [K16859]
PDGFB (102184232): platelet-derived growth factor subunit B isoform X2 [K17386]
ROCK2 (102181692): rho-associated protein kinase 2 isoform X1 [K17388; EC 2.7.11.39]
E2F1 (102173018): transcription factor E2F1 [K17454]
FGF1 (102188850): fibroblast growth factor 1 isoform X1 [K18496]
FGF2 (102186892): LOW QUALITY PROTEIN: fibroblast growth factor 2 [K18497]
KIF7 (102185507): kinesin-like protein KIF7 isoform X1 [K18806]
PLEKHG5 (102180614): pleckstrin homology domain-containing family G member 5 isoform X1 [K19464]
PRKCB (102172114): protein kinase C beta type isoform X2 [K19662; EC 2.7.11.13]
PRKCG (102175984): protein kinase C gamma type [K19663; EC 2.7.11.13]
NOTCH2 (102177020): neurogenic locus notch homolog protein 2 [K20994]
NOTCH3 (102189202): neurogenic locus notch homolog protein 3 isoform X1 [K20995]
NOTCH4 (102173344): neurogenic locus notch homolog protein 4 isoform X1 [K20996]
BMP2 (100860831): bone morphogenetic protein 2 precursor [K21283]
JAG2 (102189630): jagged-2 [K21635]
TXNRD3 (102176923): thioredoxin reductase 3 isoform X1 [K22182; EC 1.8.1.9]
TXNRD1 (102182855): thioredoxin reductase 1, cytoplasmic isoform X1 [K22182; EC 1.8.1.9]
TXNRD2 (102191546): thioredoxin reductase 2, mitochondrial isoform X1 [K22182; EC 1.8.1.9]
FGF23 (102168896): fibroblast growth factor 23 [K22428]
FGF21 (102185860): fibroblast growth factor 21 [K22429]
FGF19 (102169942): fibroblast growth factor 19 [K22603]
SMAD3 (102169293): mothers against decapentaplegic homolog 3 isoform X1 [K23605]
100861197: glutathione S-transferase P [K23790; EC 2.5.1.18]
102184041: glutathione S-transferase P isoform X1 [K23790; EC 2.5.1.18]

This pathway is Pathways in cancer - Capra hircus (goat).
KEGG pathway chx05200
